arachidonate biosynthesis IV (8-detaturase, lower eukaryotes)

Organism: Calotropis gigantea
Source: CgiganteaCyc enzyme list, placed on PMN pathways by enzyme name (computationally predicted pathway/genome database)

Identifier: PWY-7601
Pathway class: Arachidonate Biosynthesis
Evidence in the reference record: computational

Summary (from the reference record of this pathway):
Summary from MetaCyc:

General Background

Long-chain polyunsaturated fatty acids (PUFAs) are fatty acid that have 13 or more carbon atoms and contain more than one double bond in their backbone. Mammals require PUFAs, and most can convert certain PUFAs to other forms, but all mammals depend on certain PUFAs in their diet. Those are called essential fatty acids, and are classified as either ω3 or ω6 fatty acids, depending on the distance of the last double bond from the end of the molecule.

PUFAs are not commonly found in higher plants, which typically produce saturated and mono-unsaturated long chain fatty acids as common constituents of their lipids. They are produced by many algae, lower ukaryotes, mosses and ferns, where they are found in all major glycerol lipids and represent major constituents of membranes [PMID 16728405]. They are also produced by some marine bacteria that are adapted to cold temperatures and high pressure.

Arachidonate (arachidonic acid) is a polyunsaturated ω-6 fatty acid with a 20-carbon chain and four cis-double bonds. It is produced de novo at high levels by mosses, by some lower eukaryotes (e.g. Euglena), and by some marine bacteria adapted to low temperatures and high pressures.

About this Pathway

The most common arachidonate synthesis pathway is the 6-desaturase/Δ6-elongase pathway, in which linoleate is first desaturated by a 6-desaturase to yield γ-linolenate, followed by a Δ6-elongation to produce di-homo-γ-linolenate and a second desaturation by a 5-desaturase to form arachidonate (see for example arachidonate biosynthesis I (6-desaturase, lower eukaryotes)). However, some of the organisms that produce arachidonate lack a 6-desaturase and utilize an alternative pathway that includes a Δ9 elongase and an 8-desaturase, as described in this pathway [PMID 10328826].

The Δ8 pathway has been described in the ciliated protozoan Tetrahymena pyriformis [PMID 5961271], in the soil amoebae Acanthamoeba sp. [PMID 4309952], in euglenoid species [PMID 14216427] and in the microalga Rebecca salina [PMID 17291553]. Interestingly, it has also been described in rat and human testis ([PMID 588579, 459715], but not in healthy breast tissue or brain.

See also icosapentaenoate biosynthesis V (8-desaturase, lower eukaryotes).

Reaction steps:
1. malonyl-CoA + linoleoyl-CoA + H+ => (11Z,14Z)-3-oxoicosadienoyl-CoA + CO2 + coenzyme A (EC 2.3.1.199; RXN-16094)
   no enzyme is linked to this step in the database
2. (11Z,14Z)-3-oxoicosadienoyl-CoA + NADPH + H+ => (3R)-hydroxy-(11Z,14Z)-icosa-11,14-dienoyl-CoA + NADP+ (EC 1.1.1.330; RXN-16095)
   no enzyme is linked to this step in the database
3. (3R)-hydroxy-(11Z,14Z)-icosa-11,14-dienoyl-CoA => (2E, 11Z,14Z)-icosa-2,11,14-trienoyl-CoA + H2O (EC 4.2.1.134; RXN-16096)
   no enzyme is linked to this step in the database
4. (2E, 11Z,14Z)-icosa-2,11,14-trienoyl-CoA + NADPH + H+ => (11Z,14Z)-icosa-11,14-dienoyl-CoA + NADP+ (EC 1.3.1.93; RXN-16097)
   no enzyme is linked to this step in the database
5. (11Z,14Z)-icosa-11,14-dienoyl-CoA + a glycerolipid => a [glycerolipid]-(11Z,14Z)-icosa-11,14-dienoate + coenzyme A (EC 2.3.1; RXN-16098)
   no enzyme is linked to this step in the database
6. a [glycerolipid]-(11Z,14Z)-icosa-11,14-dienoate + dioxygen + 2 ferrocytochrome b5 + 2 H+ => a [glycerolipid]-di-homo-γ-linolenate + 2 H2O + 2 ferricytochrome b5 (EC 1.14.19.4; RXN-16099)
   enzyme: icosadienoyl-lipid 8-desaturase, encoded by CAL_G003216
7. a [glycerolipid]-di-homo-γ-linolenate + 2 ferrocytochrome b5 + dioxygen + 2 H+ => a [glycerolipid]-arachidonate + 2 ferricytochrome b5 + 2 H2O (EC 1.14.19.30; RXN-8346)
   no enzyme is linked to this step in the database

Genes (1): CAL_G003216
